# Porphyrin metabolism - Drosophila yakuba
KEGG pathway dya00860
Organism: Drosophila yakuba (Eukaryotes > Animals > Insects > Diptera)
Derived from the reference map by orthology, which does not show that the pathway is active here.
Class: Metabolism > Metabolism of cofactors and vitamins

Heme biosynthesis, animals and fungi, glycine => heme (module M00868, complete in this genome):
(1) Glycine => 5-Aminolevulinate. Succinyl-CoA + Glycine <=> 5-Aminolevulinate + CoA + CO2 (R00830, EC 2.3.1.37). Catalysed by 5-aminolevulinate synthase: Dyak_Alas (Dyak_GE14349).
(2) 5-Aminolevulinate => Porphobilinogen. 2 5-Aminolevulinate <=> Porphobilinogen + 2 H2O (R00036, EC 4.2.1.24). Catalysed by porphobilinogen synthase: Dyak_GE20132.
(3) Porphobilinogen => Hydroxymethylbilane. 4 Porphobilinogen + H2O <=> Hydroxymethylbilane + 4 Ammonia (R00084, EC 2.5.1.61). Catalysed by hydroxymethylbilane synthase: Dyak_GE21148.
(4) Hydroxymethylbilane => Uroporphyrinogen III. Hydroxymethylbilane <=> Uroporphyrinogen III + H2O (R03165, EC 4.2.1.75). Catalysed by uroporphyrinogen-III synthase: Dyak_GE17428, Dyak_GE24337.
(5) Uroporphyrinogen III => Coproporphyrinogen III. Uroporphyrinogen III <=> Coproporphyrinogen III + 4 CO2 (R03197, EC 4.1.1.37). Catalysed by uroporphyrinogen decarboxylase: Dyak_Updo (Dyak_GE19288).
(6) Coproporphyrinogen III => Protoporphyrinogen IX. Coproporphyrinogen III + Oxygen <=> Protoporphyrinogen IX + 2 CO2 + 2 H2O (R03220, EC 1.3.3.3). Catalysed by coproporphyrinogen III oxidase: Dyak_GE14253.
(7) Protoporphyrinogen IX => Protoporphyrin. Protoporphyrinogen IX + 3 Oxygen <=> Protoporphyrin + 3 Hydrogen peroxide (R03222, EC 1.3.3.4). Catalysed by protoporphyrinogen/coproporphyrinogen III oxidase: Dyak_GE10782.
(8) Protoporphyrin => Heme. Protoporphyrin + Fe2+ <=> Heme + 2 H+ (R00310, EC 4.98.1.1). Catalysed by protoporphyrin/coproporphyrin ferrochelatase: Dyak_GE23292.

Heme biosynthesis, bacteria, glutamyl-tRNA => coproporphyrin III => heme (module M00926, partly present):
(1) L-Glutamyl-tRNA(Glu) => (S)-4-Amino-5-oxopentanoate. Reaction R04109. No gene is listed for this step.
(2) (S)-4-Amino-5-oxopentanoate => 5-Aminolevulinate. Reaction R02272. No gene is listed for this step.
(3) 5-Aminolevulinate => Porphobilinogen. Reaction R00036 (Dyak_GE20132), as in step 2 of module M00868.
(4) Porphobilinogen => Hydroxymethylbilane. Reaction R00084 (Dyak_GE21148), as in step 3 of module M00868.
(5) Hydroxymethylbilane => Uroporphyrinogen III. Reaction R03165 (Dyak_GE17428, Dyak_GE24337), as in step 4 of module M00868.
(6) Uroporphyrinogen III => Coproporphyrinogen III. Reaction R03197 (Dyak_Updo), as in step 5 of module M00868.
(7) Coproporphyrinogen III => Coproporphyrin III. Coproporphyrinogen III + 3 Oxygen <=> Coproporphyrin III + 3 Hydrogen peroxide (R04178, EC 1.3.3.15). Catalysed by protoporphyrinogen/coproporphyrinogen III oxidase: Dyak_GE10782.
(8) Coproporphyrin III => Fe-coproporphyrin III. Fe-coproporphyrin III + 2 H+ <=> Coproporphyrin III + Fe2+ (R11329, EC 4.99.1.9). Catalysed by protoporphyrin/coproporphyrin ferrochelatase: Dyak_GE23292.
(9) Fe-coproporphyrin III => Heme. Reaction R11522. No gene is listed for this step.

Further reactions:
L-Glutamate => L-Glutamyl-tRNA(Glu). tRNA(Glu) + L-Glutamate + ATP <=> L-Glutamyl-tRNA(Glu) + Diphosphate + AMP (R05578, EC 6.1.1.17). Catalysed by glutamyl-tRNA synthetase: Dyak_GE22553, Dyak_GE23000; bifunctional glutamyl/prolyl-tRNA synthetase: Dyak_GE10840.
Uroporphyrinogen I => Coproporphyrinogen I. Uroporphyrinogen I <=> Coproporphyrinogen I + 4 CO2 (R04972, EC 4.1.1.37). Catalysed by uroporphyrinogen decarboxylase: Dyak_Updo.
Heme <=> Biliverdin + Fe2+. Heme + 3 [Reduced NADPH---hemoprotein reductase] + 3 Oxygen <=> Biliverdin + CO + Fe2+ + 3 [Oxidized NADPH---hemoprotein reductase] + 3 H2O (R00311, EC 1.14.14.18). Catalysed by heme oxygenase 2: Dyak_GE24194.
Fe2+ => Fe3+. Oxygen + 4 Fe2+ + 4 H+ <=> 4 Fe3+ + 2 H2O (R00078, EC 1.16.3.1). Catalysed by ferritin heavy chain: Dyak_GE16178, Dyak_Fer1HCH (Dyak_GE23394); frataxin: Dyak_fh (Dyak_GE17413).
Biliverdin => Bilirubin. Bilirubin + NAD+ <=> Biliverdin + NADH + H+ (R02391, EC 1.3.1.24). Catalysed by biliverdin reductase / flavin reductase: Dyak_GE24730.
Bilirubin => Bilirubin beta-diglucuronide. 2 UDP-glucuronate + Bilirubin <=> 2 UDP + Bilirubin beta-diglucuronide (R02389, EC 2.4.1.17). Catalysed by glucuronosyltransferase: Dyak_GE11852, Dyak_GE12597, Dyak_GE12767, Dyak_GE12768, Dyak_GE12769, Dyak_GE13191, Dyak_GE13207, Dyak_GE13209, Dyak_GE13210, Dyak_GE13731, Dyak_GE13732, Dyak_GE13733, Dyak_GE13734, Dyak_GE13736, Dyak_GE14033, Dyak_GE14406, Dyak_GE18247, Dyak_GE22527, Dyak_GE22787, Dyak_GE23318, Dyak_GE24489, Dyak_GE24642, Dyak_GE24644, Dyak_GE24646, Dyak_GE24647, Dyak_GE24648, Dyak_GE24650, Dyak_GE24978, Dyak_GE26074, Dyak_GE26220, Dyak_GE26221.
Bilirubin beta-diglucuronide => D-Urobilinogen. Bilirubin beta-diglucuronide + 2 H2O + 3 Reduced acceptor <=> D-Urobilinogen + 2 D-Glucuronate + 3 Acceptor (R04979, EC 3.2.1.31). Catalysed by beta-glucuronidase: Dyak_GE13860, Dyak_GE23298.
Biliverdin => Bilirubin. Bilirubin + NADP+ <=> Biliverdin + NADPH + H+ (R02393, EC 1.3.1.24). Catalysed by biliverdin reductase / flavin reductase: Dyak_GE24730.
Heme => Cytochrome c. Cytochrome c <=> Apocytochrome c + Heme (R02480, EC 4.4.1.17). Catalysed by cytochrome c heme-lyase: Dyak_GE24063.
Heme => Heme O. Heme + H2O + trans,trans-Farnesyl diphosphate <=> Heme O + Diphosphate (R07411, EC 2.5.1.141). Catalysed by heme o synthase: Dyak_GE18922.
Heme O => Heme A. Heme O + H2O + 2 Acceptor <=> Heme A + 2 Reduced acceptor (R07412, EC 1.17.99.9). Catalysed by heme a synthase: Dyak_GE11508.

Modules complete in this genome:
Heme biosynthesis, animals and fungi, glycine => heme (M00868)
